A KEGG organism pathway
Organism: Parabacteroides merdae (Prokaryotes > Bacteria > Bacteroidota > Parabacteroides)
Genes are placed on KEGG's reference pathway by orthology. The organism may not use every step.

[Reaction sequence 1 (genes listed for only part of it)]
(1) Pyruvate + Thiamin diphosphate => 2-(alpha-Hydroxyethyl)thiamine diphosphate. Reaction R00014. No gene is listed for this step.
(2) 2-(alpha-Hydroxyethyl)thiamine diphosphate + Enzyme N6-(lipoyl)lysine => [Dihydrolipoyllysine-residue acetyltransferase] S-acetyldihydrolipoyllysine + Thiamin diphosphate. Reaction R03270. No gene is listed for this step.
(3) [Dihydrolipoyllysine-residue acetyltransferase] S-acetyldihydrolipoyllysine <=> Acetyl-CoA + Enzyme N6-(dihydrolipoyl)lysine. Reaction R02569. No gene is listed for this step.
* Alternative to steps 1-3: Pyruvate => Acetyl-CoA. Pyruvate + CoA + NAD+ <=> Acetyl-CoA + CO2 + NADH + H+ (R00209, EC 1.2.1.104). Catalysed by dihydrolipoyl dehydrogenase: lpd (INE87_00500), INE87_02580. Alternatively: 2 Reduced ferredoxin + Acetyl-CoA + CO2 + 2 H+ <=> 2 Oxidized ferredoxin + Pyruvate + CoA (R01196, EC 1.2.7.1, 1.2.7.11). Catalysed by 2-oxoglutarate/2-oxoacid ferredoxin oxidoreductase subunit alpha: korA_1 (INE87_00121), korA_2 (INE87_02453); 2-oxoglutarate/2-oxoacid ferredoxin oxidoreductase subunit beta: korB_1 (INE87_00119), korB_2 (INE87_02452); pyruvate-ferredoxin/flavodoxin oxidoreductase: INE87_01039. Alternatively: Pyruvate + CoA + Oxidized flavodoxin <=> Acetyl-CoA + CO2 + Reduced flavodoxin (R10866, EC 1.2.8.1). Catalysed by pyruvate-ferredoxin/flavodoxin oxidoreductase: INE87_01039.
(4) Enzyme N6-(dihydrolipoyl)lysine <=> Enzyme N6-(lipoyl)lysine. Enzyme N6-(dihydrolipoyl)lysine + NAD+ <=> Enzyme N6-(lipoyl)lysine + NADH + H+ (R07618, EC 1.8.1.4). Catalysed by dihydrolipoyl dehydrogenase: lpd, INE87_02580.

[Reaction sequence 2]
(1) Acetyl-CoA <=> Acetyl phosphate. Acetyl-CoA + Orthophosphate <=> CoA + Acetyl phosphate (R00230, EC 2.3.1.8). Catalysed by phosphate acetyltransferase: pta (INE87_02918).
(2) Acetyl phosphate <=> Acetate. ATP + Acetate <=> ADP + Acetyl phosphate (R00315, EC 2.7.2.1). Catalysed by acetate kinase: ackA (INE87_02919).

[Reaction sequence 3]
(1) (S)-Malate <=> Pyruvate + CO2. (S)-Malate + NADP+ <=> Pyruvate + CO2 + NADPH + H+ (R00216, EC 1.1.1.40). Catalysed by malate dehydrogenase (oxaloacetate-decarboxylating)(NADP+): maeB (INE87_01000).
(2) Pyruvate <=> Phosphoenolpyruvate. ATP + Pyruvate + Orthophosphate <=> AMP + Phosphoenolpyruvate + Diphosphate (R00206, EC 2.7.9.1). Catalysed by pyruvate, orthophosphate dikinase: ppdK (INE87_00817).

[Further reactions]
* Oxaloacetate <=> (S)-Malate. (S)-Malate + NAD+ <=> Oxaloacetate + NADH + H+ (R00342, EC 1.1.1.37). Catalysed by malate dehydrogenase: mdh_1 (INE87_00517), mdh_2 (INE87_03610).
* Phosphoenolpyruvate => Pyruvate. ATP + Pyruvate <=> ADP + Phosphoenolpyruvate (R00200, EC 2.7.1.40). Catalysed by pyruvate kinase: pyk (INE87_02969).
* Acetate <=> Acetyl-CoA. ATP + Acetate + CoA <=> ADP + Acetyl-CoA + Orthophosphate (R00229, EC 6.2.1.13). Catalysed by acetate---CoA ligase (ADP-forming): pat (INE87_00818).
* Acetyl-CoA + Formate <=> Pyruvate. Acetyl-CoA + Formate <=> CoA + Pyruvate (R00212, EC 2.3.1.54). Catalysed by formate C-acetyltransferase: pflB (INE87_03069).
* Acetate <=> Acetyl adenylate. ATP + Acetate <=> Diphosphate + Acetyl adenylate (R00316, EC 6.2.1.1). Catalysed by acetyl-CoA synthetase: acsA (INE87_01878).
* Acetyl adenylate <=> Acetyl-CoA. Acetyl adenylate + CoA <=> AMP + Acetyl-CoA (R00236, EC 6.2.1.1). Catalysed by acetyl-CoA synthetase: acsA.
* Pyruvate => Oxaloacetate. ATP + Pyruvate + HCO3- <=> ADP + Orthophosphate + Oxaloacetate (R00344, EC 6.4.1.1). Catalysed by pyruvate carboxylase subunit B: cfiA_2 (INE87_02290).
* Acetyl-CoA => Malonyl-CoA. ATP + Acetyl-CoA + HCO3- <=> ADP + Orthophosphate + Malonyl-CoA (R00742, EC 6.4.1.2). Catalysed by acetyl-CoA carboxylase, biotin carboxylase subunit: accC (INE87_02255).
* Acetyl-CoA => alpha-Isopropylmalate. alpha-Isopropylmalate + CoA <=> Acetyl-CoA + 3-Methyl-2-oxobutanoic acid + H2O (R01213, EC 2.3.3.13). Catalysed by 2-isopropylmalate synthase: leuA_1 (INE87_03237).
* (R)-Lactate <=> Pyruvate. (R)-Lactate + NAD+ <=> Pyruvate + NADH + H+ (R00704, EC 1.1.1.28). Catalysed by D-lactate dehydrogenase: ldhA (INE87_00445).
* Oxaloacetate <=> Phosphoenolpyruvate. ATP + Oxaloacetate <=> ADP + Phosphoenolpyruvate + CO2 (R00341, EC 4.1.1.49). Catalysed by phosphoenolpyruvate carboxykinase (ATP): pckA (INE87_02449).
* Phosphoenolpyruvate => Pyruvate. Nucleoside triphosphate + Pyruvate <=> NDP + Phosphoenolpyruvate (R02320, EC 2.7.1.40). Catalysed by pyruvate kinase: pyk.
* Oxaloacetate => Pyruvate. Oxaloacetate + 2 Sodium cation <=> Pyruvate + CO2 + 2 Sodium cation (R12212, EC 7.2.4.2). Catalysed by oxaloacetate decarboxylase (Na+ extruding) subunit alpha: cfiA_1 (INE87_01160); oxaloacetate decarboxylase (Na+ extruding) subunit gamma: INE87_02289; carboxybiotin decarboxylase: gcdB_1 (INE87_01413), gcdB_2 (INE87_02291).
* (S)-Malate <=> Fumarate. (S)-Malate <=> Fumarate + H2O (R01082, EC 4.2.1.2). Catalysed by fumarate hydratase, class I: fumA (INE87_02352).
* (R)-S-Lactoylglutathione => (R)-Lactate. (R)-S-Lactoylglutathione + H2O <=> Glutathione + (R)-Lactate (R01736, EC 3.1.2.6). Catalysed by hydroxyacylglutathione hydrolase: gloC (INE87_01780).
* Methylglyoxal => Pyruvate. Methylglyoxal + NAD+ + H2O <=> Pyruvate + NADH + H+ (R00203, EC 1.2.1.22). Catalysed by lactaldehyde dehydrogenase / glycolaldehyde dehydrogenase: aldA (INE87_00693).
* (S)-Lactaldehyde => (S)-Lactate. (S)-Lactaldehyde + NAD+ + H2O <=> (S)-Lactate + NADH + H+ (R01446, EC 1.2.1.22). Catalysed by lactaldehyde dehydrogenase / glycolaldehyde dehydrogenase: aldA.
* (R)-S-Lactoylglutathione <=> Methylglyoxal. (R)-S-Lactoylglutathione <=> Glutathione + Methylglyoxal (R02530, EC 4.4.1.5). Catalysed by lactoylglutathione lyase: gloA (INE87_01951), INE87_02137.

[Compounds on the reference map, across all species]
Pyruvate; Acetyl-CoA; Acetate; Oxaloacetate; Succinate; Formate; Thiamin diphosphate; Phosphoenolpyruvate; Malonyl-CoA; Acetaldehyde; Fumarate; (S)-Malate; (S)-Lactate; Acetyl phosphate; (R)-Lactate; Acetoacetyl-CoA; (S)-Lactaldehyde; Ethanol; Methylglyoxal; (R)-Lactaldehyde; (R)-2-Hydroxybutane-1,2,4-tricarboxylate; (R)-2-Ethylmalate; alpha-Isopropylmalate; Acetylenedicarboxylate; (R)-S-Lactoylglutathione; 2-Hydroxyethylenedicarboxylate; 2-(alpha-Hydroxyethyl)thiamine diphosphate; Acetyl adenylate; 2-Propylmalate; Enzyme N6-(lipoyl)lysine; Enzyme N6-(dihydrolipoyl)lysine; [Dihydrolipoyllysine-residue acetyltransferase] S-acetyldihydrolipoyllysine

Name of this pathway: Pyruvate metabolism - Parabacteroides merdae
KEGG pathway pmer00620
Class: Metabolism > Carbohydrate metabolism

[Modules complete in this genome]
* Phosphate acetyltransferase-acetate kinase pathway, acetyl-CoA => acetate (M00579)
* Pyruvate oxidation, pyruvate => acetyl-CoA (M00307)
* CAM (Crassulacean acid metabolism), light (M00169)

[Related pathways]
* Glycolysis / Gluconeogenesis; Citrate cycle (TCA cycle); Fatty acid biosynthesis; Alanine, aspartate and glutamate metabolism; Glycine, serine and threonine metabolism; Valine, leucine and isoleucine biosynthesis; Lysine biosynthesis; Glyoxylate and dicarboxylate metabolism; Propanoate metabolism; Butanoate metabolism; Nicotinate and nicotinamide metabolism
